# combined oxidative phosphorylation deficiency 27

Organism: Mus musculus
Source: Rat Genome Database disease ontology annotations
Evidence codes: ISO sequence orthology

A combined oxidative phosphorylation deficiency that has material basis in homozygous or compound heterozygous mutation in the CARS2 gene on chromosome 13q34.

Genes annotated directly (1):
- Cars2 (cysteinyl-tRNA synthetase 2, mitochondrial): ISO from OMIM; ISO from ClinVar PMID:16199547

Identifier: DOID:0111489
Synonyms: CARS2-RELATED CONDITION; combined oxidative phosphorylation defect type 27; COXPD27
Parent terms: is a autosomal recessive disease; is a combined oxidative phosphorylation deficiency
